Pathway: Vancomycin resistance - Corynebacterium hesseae
KEGG pathway ches01502
Organism: Corynebacterium hesseae (Prokaryotes > Bacteria > Actinomycetota > Corynebacterium)
Derived from the reference map by orthology, which does not show that the pathway is active here.
Only part of this genome's gene assignments is listed here.
Class: Human Diseases > Drug resistance: antimicrobial

[Genes]
mraY (R3O64_08660): phospho-N-acetylmuramoyl-pentapeptide-transferase [K01000; EC 2.7.8.13]
alr (R3O64_02230): alanine racemase [K01775; EC 5.1.1.1]
murF (R3O64_08665): UDP-N-acetylmuramoyl-tripeptide--D-alanyl-D-alanine ligase [K01929; EC 6.3.2.10]
murG (R3O64_08645): UDP-N-acetylglucosamine--N-acetylmuramyl-(pentapeptide) pyrophosphoryl-undecaprenol N-acetylglucosamine transferase [K02563; EC 2.4.1.227]
